UDP-alpha-D-glucuronate biosynthesis in Enterococcus rivorum

Class: Nucleotide-sugar biosynthesis. Proteins placed by automatic annotation (unreviewed entries).

Sub-pathway: UDP-alpha-D-glucuronate from UDP-alpha-D-glucose
Step 1 of 1: UDP-glucose 6-dehydrogenase (EC 1.1.1.22). Genes: BCR26_03385 (A0A1E5KVB1), BCR26_03170 (A0A1E5KXA0)
  UDP-alpha-D-glucose + 2 NAD(+) + H2O = UDP-alpha-D-glucuronate + 2 NADH + 3 H(+) [RHEA:23596]
